# Glycerolipid metabolism - Thiothrix unzii
KEGG pathway tun00561
Organism: Thiothrix unzii (Prokaryotes > Bacteria > other Gammaproteobacteria > Thiothrix)
Genes are placed on KEGG's reference pathway by orthology. The organism may not use every step.
Only part of this genome's gene assignments is listed here.
Class: Metabolism > Lipid metabolism

Reactions:
  1-Acyl-sn-glycerol 3-phosphate => Phosphatidate. Phosphatidate + CoA <=> 1-Acyl-sn-glycerol 3-phosphate + Acyl-CoA (R02241, EC 2.3.1.51). Catalysed by 1-acyl-sn-glycerol-3-phosphate acyltransferase: J9260_00640.
  Acyl phosphate + sn-Glycerol 3-phosphate => 1-Acyl-sn-glycerol 3-phosphate. Acyl phosphate + sn-Glycerol 3-phosphate <=> 1-Acyl-sn-glycerol 3-phosphate + Orthophosphate (R12241, EC 2.3.1.275). Catalysed by acyl phosphate:glycerol-3-phosphate acyltransferase: plsY (J9260_13110).
  1,2-Diacyl-sn-glycerol => Phosphatidate. ATP + 1,2-Diacyl-sn-glycerol <=> ADP + Phosphatidate (R02240, EC 2.7.1.107). Catalysed by diacylglycerol kinase (ATP): J9260_11300.
  1,2-Diacyl-sn-glycerol => 1,2-Diacyl-3-alpha-D-glucosyl-sn-glycerol. UDP-glucose + 1,2-Diacyl-sn-glycerol <=> UDP + 1,2-Diacyl-3-alpha-D-glucosyl-sn-glycerol (R10850, EC 2.4.1.337). Catalysed by 1,2-diacylglycerol 3-alpha-glucosyltransferase: J9260_04080.
  D-Glycerate => 2-Phospho-D-glycerate. D-Glycerate + ATP <=> 2-Phospho-D-glycerate + ADP (R08572, EC 2.7.1.165). Catalysed by glycerate 2-kinase: J9260_12960.
  Acyl-[acyl-carrier protein] => Acyl phosphate. Acyl-[acyl-carrier protein] + Orthophosphate <=> Acyl phosphate + Acyl-carrier protein (R12240, EC 2.3.1.274). Catalysed by phosphate acyltransferase: plsX (J9260_08235).
